A KEGG organism pathway
Organism: Poecilia latipinna (sailfin molly) (Eukaryotes > Animals > Fishes > other Teleostei)
Genes are placed on KEGG's reference pathway by orthology. The organism may not use every step.

[Reaction sequence 1]
1. D-Galactose <=> alpha-D-Galactose (R10619, EC 5.1.3.3). Catalysed by aldose 1-epimerase: galm (106937572).
2. alpha-D-Galactose => alpha-D-Galactose 1-phosphate. ATP + alpha-D-Galactose <=> ADP + alpha-D-Galactose 1-phosphate (R01092, EC 2.7.1.6). Catalysed by galactokinase: galk1 (106942682).
3. alpha-D-Galactose 1-phosphate + UDP-glucose <=> UDP-alpha-D-galactose + D-Glucose 1-phosphate. UDP-glucose + alpha-D-Galactose 1-phosphate <=> D-Glucose 1-phosphate + UDP-alpha-D-galactose (R00955, EC 2.7.7.12). Catalysed by UDPglucose--hexose-1-phosphate uridylyltransferase: galt (106950795).
4. UDP-alpha-D-galactose <=> UDP-glucose. UDP-glucose <=> UDP-alpha-D-galactose (R00291, EC 5.1.3.2). Catalysed by UDP-glucose 4-epimerase: gale (106951729).

[Further reactions]
D-Galactose <=> Galactitol. D-Galactose + NADH + H+ <=> Galactitol + NAD+ (R01093, EC 1.1.1.21). Catalysed by aldehyde reductase: 106955436.
D-Tagatose 6-phosphate <=> D-Tagatose 1,6-bisphosphate. D-Tagatose 6-phosphate + ATP <=> D-Tagatose 1,6-bisphosphate + ADP (R03236, EC 2.7.1.11). Catalysed by 6-phosphofructokinase 1: pfkpa (106945829), pfkla (106948034), pfkmb (106954427), 106956212, 106960482.
D-Tagatose 6-phosphate <=> D-Tagatose 1,6-bisphosphate. CTP + D-Tagatose 6-phosphate <=> CDP + D-Tagatose 1,6-bisphosphate (R03237, EC 2.7.1.11). Catalysed by 6-phosphofructokinase 1: pfkpa, pfkla, pfkmb, 106956212, 106960482.
D-Tagatose 6-phosphate <=> D-Tagatose 1,6-bisphosphate. UTP + D-Tagatose 6-phosphate <=> UDP + D-Tagatose 1,6-bisphosphate (R03238, EC 2.7.1.11). Catalysed by 6-phosphofructokinase 1: pfkpa, pfkla, pfkmb, 106956212, 106960482.
D-Tagatose 6-phosphate <=> D-Tagatose 1,6-bisphosphate. ITP + D-Tagatose 6-phosphate <=> IDP + D-Tagatose 1,6-bisphosphate (R03239, EC 2.7.1.11). Catalysed by 6-phosphofructokinase 1: pfkpa, pfkla, pfkmb, 106956212, 106960482.
D-Galactose <=> Galactitol. D-Galactose + NADPH + H+ <=> Galactitol + NADP+ (R01095, EC 1.1.1.21). Catalysed by aldehyde reductase: 106955436.
UDP-alpha-D-galactose => Lactose. UDP-alpha-D-galactose + D-Glucose <=> UDP + Lactose (R00503, EC 2.4.1.22). Catalysed by beta-1,4-galactosyltransferase 1: 106940656, 106940657, 106944964, b4galt1l (106958577).
Lactose => alpha-D-Glucose + D-Galactose. Lactose + H2O <=> alpha-D-Glucose + D-Galactose (R01678, EC 3.2.1.108, 3.2.1.23). Catalysed by lactase-phlorizin hydrolase: 106942509, 106945899, 106945900; beta-galactosidase: 106948228, 106949603.
alpha-D-Glucose <=> alpha-D-Glucose 6-phosphate. ATP + alpha-D-Glucose <=> ADP + alpha-D-Glucose 6-phosphate (R01786, EC 2.7.1.1, 2.7.1.2). Catalysed by hexokinase: 106934578, hk2 (106957698), 106964127, 106965155, 106965156; glucokinase: gck (106962841).
alpha-D-Glucose 6-phosphate <=> alpha-D-Glucose. alpha-D-Glucose 6-phosphate + H2O <=> alpha-D-Glucose + Orthophosphate (R01788, EC 3.1.3.9). Catalysed by glucose-6-phosphatase: g6pc3 (106946749), g6pc1a.2 (106962213), 106962214, g6pc2 (106964520).
alpha-D-Galactosyl-(1->3)-1D-myo-inositol <=> D-Galactose + myo-Inositol. alpha-D-Galactosyl-(1->3)-1D-myo-inositol + H2O <=> myo-Inositol + D-Galactose (R01194, EC 3.2.1.22). Catalysed by alpha-galactosidase: gla (106949971).
Raffinose => Sucrose. Raffinose + H2O <=> D-Galactose + Sucrose (R01103, EC 3.2.1.22). Catalysed by alpha-galactosidase: gla.
Sucrose => D-Glucose + D-Fructose. Sucrose + H2O <=> D-Fructose + D-Glucose (R00801, EC 3.2.1.20). Catalysed by maltase-glucoamylase: si (106960639); lysosomal alpha-glucosidase: gaa (106957163), gaa2 (106964766); neutral alpha-glucosidase C: ganc (106952039).
Melibiose => D-Galactose + D-Glucose. Melibiose + H2O <=> D-Galactose + D-Glucose (R01101, EC 3.2.1.22). Catalysed by alpha-galactosidase: gla.
Stachyose => D-Galactose + Raffinose. Stachyose + H2O <=> Raffinose + D-Galactose (R03634, EC 3.2.1.22). Catalysed by alpha-galactosidase: gla.
D-Gal alpha 1->6D-Gal alpha 1->6D-Glucose => Melibiose + D-Galactose. D-Gal alpha 1->6D-Gal alpha 1->6D-Glucose + H2O <=> D-Galactose + Melibiose (R05549, EC 3.2.1.22). Catalysed by alpha-galactosidase: gla.
D-Glucose 1-phosphate <=> UDP-glucose. UTP + D-Glucose 1-phosphate <=> Diphosphate + UDP-glucose (R00289, EC 2.7.7.9). Catalysed by UTP--glucose-1-phosphate uridylyltransferase: 106937061, ugp2b (106955471).
D-Glucose 1-phosphate <=> alpha-D-Glucose 6-phosphate (R00959, EC 5.4.2.2). Catalysed by phosphoglucomutase: 106941839, pgm1 (106949730); phosphoglucomutase / phosphopentomutase: pgm2 (106947398).
3-beta-D-Galactosyl-sn-glycerol <=> Glycerol + D-Galactose. 3-beta-D-Galactosyl-sn-glycerol + H2O <=> D-Galactose + Glycerol (R01104, EC 3.2.1.22). Catalysed by alpha-galactosidase: gla.
Epimelibiose <=> D-Mannose + D-Galactose. Epimelibiose + H2O <=> D-Mannose + D-Galactose (R01329, EC 3.2.1.22). Catalysed by alpha-galactosidase: gla.
Melibiitol <=> D-Sorbitol + D-Galactose. Melibiitol + H2O <=> D-Sorbitol + D-Galactose (R02926, EC 3.2.1.22). Catalysed by alpha-galactosidase: gla.

The pathway described above: Galactose metabolism - Poecilia latipinna (sailfin molly)
KEGG pathway plai00052
Class: Metabolism > Carbohydrate metabolism

[Modules complete in this genome]
Galactose degradation, Leloir pathway, galactose => alpha-D-glucose-1P (M00632)
UDP-Gal biosynthesis, Gal => UDP-Gal (M00554)
